One subsystem of Gut microbiome atlas model msp_1560, a genome-scale metabolic model of unclassified Muribaculaceae (metagenomic species pangenome msp_1560): 51 reactions.
The model file names no subsystems; reactions are grouped by the subsystem or pathway that their identifiers have in BiGG, VMH, KEGG or MetaCyc, so a group may be only a fragment of its pathway.

reaction | equation | compartment | EC | gene rule | PMID
ATP phosphohydrolase (protein-secreting) | H2O + ATP → ADP + Phosphate + H+ | cytosol | 3.6.1.3, 3.6.1.5, 3.6.1.8, 3.6.1.15, 3.6.3.1, 3.6.3.2, 3.6.3.3, 3.6.3.4, 3.6.3.5, 3.6.3.6, 3.6.3.7, 3.6.3.8, 3.6.3.9, 3.6.3.10, 3.6.3.11, 3.6.3.12, 3.6.3.14, 3.6.3.15, 3.6.3.16, 3.6.3.17, 3.6.3.18, 3.6.3.19, 3.6.3.20, 3.6.3.21, 3.6.3.22, 3.6.3.23, 3.6.3.24, 3.6.3.25, 3.6.3.26, 3.6.3.27, 3.6.3.28, 3.6.3.29, 3.6.3.30, 3.6.3.31, 3.6.3.32, 3.6.3.33, 3.6.3.34, 3.6.3.35, 3.6.3.36, 3.6.3.37, 3.6.3.38, 3.6.3.39, 3.6.3.40, 3.6.3.41, 3.6.3.42, 3.6.3.43, 3.6.3.44, 3.6.3.46, 3.6.3.47, 3.6.3.48, 3.6.3.49, 3.6.3.50, 3.6.3.51, 3.6.3.52, 3.6.3.53, 3.6.4.1, 3.6.4.2, 3.6.4.3, 3.6.4.4, 3.6.4.5, 3.6.4.6, 3.6.4.7, 3.6.4.8, 3.6.4.9, 3.6.4.10, 3.6.4.11, 3.6.1.- | - | -
ATP pyrophosphate-lyase (cyclizing) | ATP → PPi + cAMP | cytosol | 4.6.1.1 | - | -
ATP:AMP phosphotransferase | ATP + AMP ⇌ 2 ADP | cytosol | 2.7.4.3 | - | -
Urea amidohydrolase | H2O + 2 H+ + Urea → CO2 + 2 NH3 | cytosol | 3.5.1.5 | - | -
Adenosine 5'-monophosphate phosphohydrolase | H2O + AMP → Phosphate + H+ + Adenosine | cytosol | 3.1.3.5, 3.1.3.5 | - | -
ATP:adenosine 5'-phosphotransferase | ATP + Adenosine → ADP + AMP | cytosol | 2.7.1.20, 2.7.1.74 | - | -
Adenosine:orthophosphate ribosyltransferase | Phosphate + H+ + Adenosine ⇌ Adenine + Ribose 1-phosphate | cytosol | 2.4.2.1 | - | -
Deoxyadenosine:orthophosphate ribosyltransferase | Phosphate + H+ + Deoxyadenosine ⇌ Adenine + deoxyribose-1-phosphate | cytosol | 2.4.2.1, 2.4.2.4 | - | -
Deoxyguanosine:orthophosphate ribosyltransferase | Phosphate + H+ + Deoxyguanosine ⇌ Guanine + deoxyribose-1-phosphate | cytosol | 2.4.2.1, 2.4.2.4 | - | -
Guanine aminohydrolase | H2O + H+ + Guanine → NH3 + XAN | cytosol | 3.5.4.3 | - | -
Xanthosine:orthophosphate ribosyltransferase | Phosphate + H+ + Xanthosine ⇌ XAN + Ribose 1-phosphate | cytosol | 2.4.2.1 | - | -
inosine:orthophosphate ribosyltransferase | Phosphate + H+ + Inosine ⇌ HYXN + Ribose 1-phosphate | cytosol | 2.4.2.1, 2.4.2.15 | - | -
Deoxyinosine:orthophosphate ribosyltransferase | Phosphate + H+ + Deoxyinosine ⇌ HYXN + deoxyribose-1-phosphate | cytosol | 2.4.2.1, 2.4.2.4 | - | -
guanosine:orthophosphate ribosyltransferase | Phosphate + H+ + Guanosine ⇌ Guanine + Ribose 1-phosphate | cytosol | 2.4.2.1, 2.4.2.15 | - | -
ATP:nucleoside-diphosphate phosphatransferase | ATP + GDP ⇌ ADP + GTP | cytosol | 2.7.4.6 | - | -
ATP:nucleoside-diphosphate phosphatransferase | ATP + NDP ⇌ ADP + NTP | cytosol | 2.7.4.6 | - | -
Guanosine 5'-triphosphate pyrophosphohydrolase | H2O + GTP → PPi + GMP | cytosol | 3.6.1.8, 3.6.1.19 | - | -
ATP:(d)GMP phosphotransferase | ATP + GMP ⇌ ADP + GDP | cytosol | 2.7.4.8 | - | -
Guanosine 5'-monophosphate phosphohydrolase | H2O + GMP → Phosphate + H+ + Guanosine | cytosol | 3.1.3.5, 3.1.3.5 | - | -
ATP:GTP 3'-pyrophosphotransferase | ATP + GTP → AMP + Guanosine 5'-triphosphate,3'-diphosphate | cytosol | 2.7.6.5 | - | -
GTP:pyruvate O2-phosphotransferase | GDP + Phosphoenolpyruvate → Pyruvate + GTP | cytosol | 2.7.1.40 | - | -
GTP pyrophosphate-lyase (cyclizing) | GTP → PPi + cGMP | cytosol | 4.6.1.1, 4.6.1.2 | - | -
ATP:nucleoside-diphosphate phosphatransferase | ATP + IDP ⇌ ADP + ITP | cytosol | 2.7.4.6 | - | -
Inosine 5'-triphosphate pyrophosphohydrolase | H2O + ITP → PPi + IMP | cytosol | 3.6.1.8, 3.6.1.19 | - | -
Inosine 5'-monophosphate phosphohydrolase | H2O + IMP → Phosphate + H+ + Inosine | cytosol | 3.1.3.5, 3.1.3.5 | - | -
IMP 1,2-hydrolase (decyclizing) | H2O + IMP ⇌ FAICAR | cytosol | 3.5.4.10 | - | -
IMP:NAD+ oxidoreductase | H2O + NAD + IMP ⇌ NADH + H+ + XMP | cytosol | 1.1.1.205 | - | -
Xanthosine-5'-phosphate:L-glutamine amido-ligase (AMP-forming) | H2O + ATP + L-Glutamine + XMP → PPi + AMP + L-Glutamate + H+ + GMP | cytosol | 6.3.5.2 | - | -
Xanthosine 5'-phosphate phosphohydrolase | H2O + XMP → Phosphate + H+ + Xanthosine | cytosol | 3.1.3.5, 3.1.3.5 | - | -
IMP:L-aspartate ligase (GDP-forming) | GTP + L-Aspartate + IMP ⇌ Phosphate + GDP + 2 H+ + Adenylosuccinate | cytosol | 6.3.4.4 | - | -
N6-(1,2-Dicarboxyethyl)AMP AMP-lyase | Adenylosuccinate ⇌ AMP + Fumarate | cytosol | 4.3.2.2 | - | -
1-(5'-Phosphoribosyl)-5-amino-4-(N-succinocarboxamide)-imidazole | SAICAR ⇌ Fumarate + AICAR | cytosol | 4.3.2.2 | - | -
10-Formyltetrahydrofolate:5'-phosphoribosyl-5-amino-4- | 10-Formyltetrahydrofolate + AICAR → Tetrahydrofolate + FAICAR | cytosol | 2.1.2.3 | - | -
5-Phosphoribosylamine:pyrophosphate phosphoribosyltransferase | H2O + L-Glutamine + PRPP → PPi + L-Glutamate + 5-Phosphoribosylamine | cytosol | 2.4.2.14 | - | -
5-Phospho-D-ribosylamine:glycine ligase (ADP-forming) | ATP + Glycine + 5-Phosphoribosylamine → ADP + Phosphate + H+ + GAR | cytosol | 6.3.4.13 | - | -
10-Formyltetrahydrofolate:5'-phosphoribosylglycinamide | 10-Formyltetrahydrofolate + GAR → H+ + Tetrahydrofolate + N-Formyl-GAR | cytosol | 2.1.2.2 | - | -
5'-Phosphoribosylformylglycinamide:L-glutamine amido-ligase | H2O + ATP + L-Glutamine + N-Formyl-GAR → ADP + Phosphate + L-Glutamate + H+ + 5'-Phosphoribosylformylglycinamidine | cytosol | 6.3.5.3 | - | -
2-(Formamido)-N1-(5-phosphoribosyl)acetamidine cyclo-ligase | ATP + 5'-Phosphoribosylformylglycinamidine ⇌ ADP + Phosphate + H+ + AIR | cytosol | 6.3.3.1 | - | -
XTP pyrophosphohydrolase | H2O + XTP → PPi + XMP | cytosol | 3.6.1.19 | - | -
ATP:nucleoside-diphosphate phosphatransferase | ATP + dIDP ⇌ ADP + dITP | cytosol | 2.7.4.6 | - | -
2'-Deoxyinosine-5'-triphosphate pyrophosphohydrolase | H2O + dITP → PPi + dIMP | cytosol | 3.6.1.19 | - | -
1-(5-Phosphoribosyl)-5-amino-4-carboxyimidazole:L-aspartate ligase | ATP + L-Aspartate + 5'-Phosphoribosyl-4-carboxy-5-aminoimidazole → ADP + Phosphate + 2 H+ + SAICAR | cytosol | 6.3.2.6 | - | -
5-carboxyamino-1-(5-phospho-D-ribosyl)imidazole carboxymutase | 5'-Phosphoribosyl-4-carboxy-5-aminoimidazole → H+ + 5-phosphoribosyl-5-carboxyaminoimidazole | cytosol | 5.4.99.18 | - | -
Ribonucleotide reductase: GDP | GDP + trdrd → H2O + dGDP + trdox | cytosol | 1.17.4.1 | - | -
ATP:nucleoside-diphosphate phosphatransferase | ATP + dGDP ⇌ ADP + dGTP | cytosol | 2.7.4.6 | - | -
2'-Deoxyguanosine 5'-triphosphate pyrophosphohydrolase | H2O + dGTP → PPi + dGMP | cytosol | 3.6.1.19 | - | -
2'-Deoxyguanosine 5'-monophosphate phosphohydrolase | H2O + dGMP → Phosphate + H+ + Deoxyguanosine | cytosol | 3.1.3.5, 3.1.3.5 | - | -
dGTP triphosphohydrolase | H+ + Deoxyguanosine + Triphosphate → H2O + dGTP | cytosol | 3.1.5.1 | - | -
ATP:(d)GMP phosphotransferase | ATP + dGMP ⇌ ADP + dGDP | cytosol | 2.7.4.12, 2.7.4.8 | - | -
dATP:pyruvate O2-phosphotransferase | Phosphoenolpyruvate + dGDP → Pyruvate + dGTP | cytosol | 2.7.1.40 | - | -
Ribonucleotide reductase: GTP | GTP + trdrd → H2O + dGTP + trdox | cytosol | 1.17.4.2 | - | -

Subsystem: Purine metabolism